Transport in Mycobacterium parascrofulaceum ATCC BAA 614
Subsystem of EMBL GEMs Mycobacterium parascrofulaceum ATCC BAA 614, a genome-scale metabolic model of Mycobacterium parascrofulaceum ATCC BAA 614. It holds 68 reactions and 54 genes.
The model file names no subsystems; reactions are grouped by the subsystem or pathway that their identifiers have in BiGG, VMH, KEGG or MetaCyc, so a group may be only a fragment of its pathway.

1. 2 Phosphoglycolate transport inout via proton symport (2PGLYCt6)
   H+ [extracellular space] + 2-Phosphoglycolate [extracellular space] <=> 2-Phosphoglycolate [cytosol] + H+ [cytosol]

2. 5 Methylthio D ribose transport inout via proton symport (5MTRt2)
   5-Methylthio-D-ribose [extracellular space] + H+ [extracellular space] <=> 5-Methylthio-D-ribose [cytosol] + H+ [cytosol]

3. ACYSBMNt
   Acetyl-cystine-bimane [cytosol] <=> Acetyl-cystine-bimane [extracellular space]

4. L-arabinose transport via proton symport (ARBt2r)
   L-Arabinose [extracellular space] + H+ [extracellular space] <=> L-Arabinose [cytosol] + H+ [cytosol]
   Genes: WP_007169842.1

5. L asparagine reversible transport via proton symport (ASNt2r)
   L-Asparagine [extracellular space] + H+ [extracellular space] <=> L-Asparagine [cytosol] + H+ [cytosol]
   Genes: WP_040621903.1

6. Beta Alanine transport in via proton symport (BALAt2r)
   Beta-Alanine [extracellular space] + H+ [extracellular space] => Beta-Alanine [cytosol] + H+ [cytosol]
   Genes: WP_007167678.1

7. BMNt
   Bimane [cytosol] <=> Bimane [extracellular space]

8. Calcium efflux  via ABC system (CA2abc1), EC 3.6.3, 3.6.3.8
   ATP [cytosol] + Calcium [cytosol] + H2O [cytosol] => ADP [cytosol] + H+ [cytosol] + Phosphate [cytosol] + Calcium [extracellular space]
   Genes: WP_007168034.1

9. Calcium transport inout via proton antiporter (CAt4)
   Calcium [cytosol] + H+ [extracellular space] <=> H+ [cytosol] + Calcium [extracellular space]
   Genes: WP_040622959.1

10. Cadmium transport out via ABC system (CD2abc1), EC 3.6.3.46
   ATP [cytosol] + Cadmium [cytosol] + H2O [cytosol] => ADP [cytosol] + H+ [cytosol] + Phosphate [cytosol] + Cadmium [extracellular space]
   Genes: WP_007168072.1 or WP_007170092.1

11. Oligo-cellulose (6) transport via ABC system (CEL6abc)
   ATP [cytosol] + H2O [cytosol] + Cellulose (n=6 repeating units) [extracellular space] => ADP [cytosol] + H+ [cytosol] + Phosphate [cytosol] + Cellulose (n=6 repeating units) [cytosol]

12. Choline transport via ABC system (CHLabc)
   ATP [cytosol] + H2O [cytosol] + Choline [extracellular space] => ADP [cytosol] + Choline [cytosol] + H+ [cytosol] + Phosphate [cytosol]
   Genes: WP_007166764.1 and WP_007166765.1 and WP_007166766.1 and WP_007166767.1

13. Choline sulfate transport in via ABC system (CHOLSabc_1)
   ATP [cytosol] + H2O [cytosol] + Choline sulfate [extracellular space] => ADP [cytosol] + H+ [cytosol] + Phosphate [cytosol] + Choline sulfate [cytosol]

14. Cobalt (Co+2) transport via diffusion (extracellular to cytoplasm) (COBALTt5)
   Co2+ [cytosol] <=> Co2+ [extracellular space]
   Genes: WP_007168039.1 or WP_007169169.1

15. L-carnitine transport via ABC system (CRNabc)
   ATP [cytosol] + H2O [cytosol] + L-Carnitine [extracellular space] => ADP [cytosol] + L-Carnitine [cytosol] + H+ [cytosol] + Phosphate [cytosol]
   Genes: WP_007166764.1 and WP_007166765.1 and WP_007166766.1 and WP_007166767.1

16. Cytidine transport in via proton symport (CYTDt2)
   Cytidine [extracellular space] + H+ [extracellular space] => Cytidine [cytosol] + H+ [cytosol]

17. Diacetyl transport out via proton antiport (DACTt3)
   H+ [extracellular space] + Diacetyl [cytosol] => H+ [cytosol] + Diacetyl [extracellular space]

18. D-alanine transport via proton symport (DALAt2r)
   D-Alanine [extracellular space] + H+ [extracellular space] <=> D-Alanine [cytosol] + H+ [cytosol]
   Genes: WP_007171628.1

19. Iron (II) transport via ABC system (FE2abc)
   ATP [cytosol] + H2O [cytosol] + Fe2+ [extracellular space] => ADP [cytosol] + Fe2+ [cytosol] + H+ [cytosol] + Phosphate [cytosol]
   Genes: WP_007169508.1 or WP_007171363.1 or (WP_007169309.1 and WP_007169310.1)

20. Iron (III) transport via ABC system (FE3abc), EC 3.6.3.30
   ATP [cytosol] + H2O [cytosol] + Fe3+ [extracellular space] => ADP [cytosol] + Fe3+ [cytosol] + H+ [cytosol] + Phosphate [cytosol]
   Genes: WP_007169309.1 and WP_007169310.1

21. Ferric iron uptake, plasma membrane (FE3t)
   Fe3+ [extracellular space] => Fe3+ [cytosol]
   Genes: WP_050790183.1

22. Folate transport via proton simport (FOLt)
   H+ [extracellular space] + Folate [extracellular space] <=> H+ [cytosol] + Folate [cytosol]

23. D galactose transport in via proton symport (GALt2)
   D-Galactose [extracellular space] + H+ [extracellular space] => D-Galactose [cytosol] + H+ [cytosol]
   Genes: WP_007167991.1 or WP_007169842.1

24. D-glucose transport via ABC system (GLCabc), EC 3.6.3.17
   ATP [cytosol] + H2O [cytosol] + D-Glucose [extracellular space] => ADP [cytosol] + D-Glucose [cytosol] + H+ [cytosol] + Phosphate [cytosol]
   Genes: WP_007169165.1 and WP_007169166.1 and WP_007169167.1

25. Glucan transport via ATP transporter (GLUCAN2abc)
   ATP [cytosol] + H2O [cytosol] + Beta-1,3/1,4-glucan (Barley, n=6, Glc beta1->3,4 Glc) [extracellular space] => ADP [cytosol] + H+ [cytosol] + Phosphate [cytosol] + Beta-1,3/1,4-glucan (Barley, n=6, Glc beta1->3,4 Glc) [cytosol]

26. Glucan transport via ATP transporter (GLUCANabc)
   ATP [cytosol] + H2O [cytosol] + Beta-1,3/1,4-glucan (Barley, n=4, Glc beta1->3,4 Glc) [extracellular space] => ADP [cytosol] + H+ [cytosol] + Phosphate [cytosol] + Beta-1,3/1,4-glucan (Barley, n=4, Glc beta1->3,4 Glc) [cytosol]

27. Glycine transport via ABC system (GLYabcpp)
   ATP [cytosol] + H2O [cytosol] + Glycine [periplasm] => ADP [cytosol] + Glycine [cytosol] + H+ [cytosol] + Phosphate [cytosol]

28. Glycine betaine transport via ABC system (GLYBabc)
   ATP [cytosol] + H2O [cytosol] + Glycine betaine [extracellular space] => ADP [cytosol] + Glycine betaine [cytosol] + H+ [cytosol] + Phosphate [cytosol]
   Genes: WP_007166764.1 and WP_007166765.1 and WP_007166766.1 and WP_007166767.1

29. Glycine betaine transport via proton symport, reversible (GLYBt2r)
   Glycine betaine [extracellular space] + H+ [extracellular space] <=> Glycine betaine [cytosol] + H+ [cytosol]

30. Hexanesulfonate transport via ABC system (HEXSabc)
   ATP [cytosol] + H2O [cytosol] + Hexanesulfonate [extracellular space] => ADP [cytosol] + H+ [cytosol] + Phosphate [cytosol] + Hexanesulfonate [cytosol]

31. Mercury transport (HGt)
   Hg2+ [extracellular space] <=> Hg2+ [cytosol]
   Genes: WP_007167098.1

32. Indoleacetaldehyde transport  extracellular (ID3ACALDt)
   Indole 3 acetaldehyde [cytosol] <=> Indole 3 acetaldehyde [extracellular space]

33. Inositol transport in via proton symport (INSTt2)
   H+ [extracellular space] + Myo-Inositol [extracellular space] <=> H+ [cytosol] + Myo-Inositol [cytosol]
   Genes: WP_007171201.1

34. Lactose transport via ABC system (import) (LCTSabc)
   ATP [cytosol] + H2O [cytosol] + Lactose [extracellular space] => ADP [cytosol] + H+ [cytosol] + Lactose [cytosol] + Phosphate [cytosol]
   Genes: WP_007171095.1 and WP_007171096.1 and WP_007171097.1

35. L LACt3 (L_LACt3)
   L-Lactate [cytosol] + H+ [extracellular space] => H+ [cytosol] + L-Lactate [extracellular space]
   Genes: WP_007167285.1

36. Laminoribiose transport via ABC-transporter (LMN2abc)
   ATP [cytosol] + H2O [cytosol] + Laminaribiose [extracellular space] => ADP [cytosol] + H+ [cytosol] + Phosphate [cytosol] + Laminaribiose [cytosol]

37. Maltose transport via ABC system (MALTabc), EC 3.6.3.19
   ATP [cytosol] + H2O [cytosol] + Maltose [extracellular space] => ADP [cytosol] + H+ [cytosol] + Maltose [cytosol] + Phosphate [cytosol]
   Genes: WP_007169165.1 and WP_007169166.1 and WP_007169167.1

38. MALTHPabc
   ATP [cytosol] + H2O [cytosol] + Maltoheptaose [extracellular space] => ADP [cytosol] + H+ [cytosol] + Maltoheptaose [cytosol] + Phosphate [cytosol]
   Genes: WP_007169165.1 and WP_007169166.1 and WP_007169167.1

39. Magnesium transport via ABC system (MG2abc), EC 3.6.3.2
   ATP [cytosol] + H2O [cytosol] + Magnesium [extracellular space] => ADP [cytosol] + H+ [cytosol] + Magnesium [cytosol] + Phosphate [cytosol]
   Genes: WP_007168040.1

40. Magnesium transport in/out via permease (no H+) (MGt5)
   Magnesium [extracellular space] => Magnesium [cytosol]
   Genes: WP_007168039.1 or WP_007169161.1 or WP_007169169.1 or WP_007171708.1

41. Manganese transport in via proton symport (MNt2)
   H+ [extracellular space] + Mn2+ [extracellular space] => H+ [cytosol] + Mn2+ [cytosol]
   Genes: WP_007171707.1 or WP_040623752.1 or WP_085981621.1

42. Molybdate transport via ABC system (MOBDabc), EC 3.6.3.29
   ATP [cytosol] + H2O [cytosol] + Molybdate [extracellular space] => ADP [cytosol] + H+ [cytosol] + Molybdate [cytosol] + Phosphate [cytosol]

43. Nickel transport via ABC system (NIabc), EC 3.6.3.24
   ATP [cytosol] + H2O [cytosol] + Nickel [extracellular space] => ADP [cytosol] + H+ [cytosol] + Nickel [cytosol] + Phosphate [cytosol]
   Genes: WP_040623863.1

44. O-antigen unit (O5) translocase (OAO5t3pp)
   H+ [periplasm] + Undecaprenyl diphosphate galactose-rhamnose-mannose-abequose-acetyl [cytosol] => H+ [cytosol] + Undecaprenyl diphosphate galactose-rhamnose-mannose-abequose-acetyl [periplasm]

45. O-antigen unit (O5) translocase (OAO5t3ex)
   Undecaprenyl diphosphate galactose-rhamnose-mannose-abequose-acetyl [periplasm] => Undecaprenyl diphosphate galactose-rhamnose-mannose-abequose-acetyl [extracellular space]

46. Pdima translocase (PDIMAT)
   Phthiocerol dimycocerosate A (Mtb) [cytosol] => Phthiocerol dimycocerosate A (Mtb) [extracellular space]
   Genes: WP_007171909.1

47. Phosphate transport via ABC system (PIabc), EC 3.6.3.27
   ATP [cytosol] + H2O [cytosol] + Phosphate [extracellular space] => ADP [cytosol] + H+ [cytosol] + 2 Phosphate [cytosol]
   Genes: WP_007166324.1 or WP_040621568.1

48. L-proline transport via ABC system (PROabc)
   ATP [cytosol] + H2O [cytosol] + L-Proline [extracellular space] => ADP [cytosol] + H+ [cytosol] + Phosphate [cytosol] + L-Proline [cytosol]
   Genes: WP_007166764.1 and WP_007166765.1 and WP_007166766.1 and WP_007166767.1

49. D-ribose transport via ABC system (RIBabc), EC 3.6.3.17
   ATP [cytosol] + H2O [cytosol] + D-Ribose [extracellular space] => ADP [cytosol] + H+ [cytosol] + Phosphate [cytosol] + D-Ribose [cytosol]
   Genes: WP_007169165.1 and WP_007169166.1 and WP_007169167.1

50. SKMt2
   H+ [extracellular space] + Shikimate [extracellular space] <=> H+ [cytosol] + Shikimate [cytosol]
   Genes: WP_040622493.1

51. Sulfate transport in via proton symport (SO4t2)
   H+ [extracellular space] + Sulfate [extracellular space] => H+ [cytosol] + Sulfate [cytosol]
   Genes: WP_007168360.1

52. Sulfur diffusion (St)
   Sulfur [extracellular space] <=> Sulfur [cytosol]
   Genes: none (spontaneous)

53. Sulfate transport via ABC system (SULabc), EC 3.6.3.25
   ATP [cytosol] + H2O [cytosol] + Sulfate [extracellular space] => ADP [cytosol] + H+ [cytosol] + Phosphate [cytosol] + Sulfate [cytosol]
   Genes: WP_007169560.1 and WP_007169561.1 and WP_007169562.1 and WP_007170550.1

54. Taurine transport via ABC system (TAURabc), EC 3.6.3.36
   ATP [cytosol] + H2O [cytosol] + Taurine [extracellular space] => ADP [cytosol] + H+ [cytosol] + Phosphate [cytosol] + Taurine [cytosol]

55. Thymine transport inout via proton symport (THMt6)
   H+ [extracellular space] + Thymine [extracellular space] <=> H+ [cytosol] + Thymine [cytosol]

56. Trehalose  transport via ABC system (TREabc)
   ATP [cytosol] + H2O [cytosol] + Trehalose [extracellular space] => ADP [cytosol] + H+ [cytosol] + Phosphate [cytosol] + Trehalose [cytosol]
   Genes: WP_007169165.1 and WP_007169166.1 and WP_007169167.1

57. Thiosulfate transport via ABC system (TSULabc), EC 3.6.3.25
   ATP [cytosol] + H2O [cytosol] + Thiosulfate [extracellular space] => ADP [cytosol] + H+ [cytosol] + Phosphate [cytosol] + Thiosulfate [cytosol]
   Genes: WP_007169560.1 and WP_007169561.1 and WP_007169562.1 and WP_007170550.1

58. Xylotriose ABC transport (XYL3abc)
   ATP [cytosol] + H2O [cytosol] + Xylotriose [extracellular space] => ADP [cytosol] + H+ [cytosol] + Phosphate [cytosol] + Xylotriose [cytosol]

59. D-xylose transport via ABC system (XYLabc)
   ATP [cytosol] + H2O [cytosol] + D-Xylose [extracellular space] => ADP [cytosol] + H+ [cytosol] + Phosphate [cytosol] + D-Xylose [cytosol]
   Genes: WP_007169165.1 and WP_007169166.1 and WP_007169167.1

60. Xylobiose ABC transport (XYLBabc)
   ATP [cytosol] + H2O [cytosol] + Xylobiose [extracellular space] => ADP [cytosol] + H+ [cytosol] + Phosphate [cytosol] + Xylobiose [cytosol]

61. D-xylose transport in via proton symport (XYLt2)
   H+ [extracellular space] + D-Xylose [extracellular space] => H+ [cytosol] + D-Xylose [cytosol]
   Genes: WP_007169842.1 or WP_007171201.1

62. Cadminum transport out via antiport (CD2t4)
   Cadmium [cytosol] + H+ [extracellular space] + Potassium [extracellular space] => H+ [cytosol] + Potassium [cytosol] + Cadmium [extracellular space]
   Genes: WP_007171699.1

63. NAKtr
   Potassium [cytosol] + Sodium [extracellular space] => Sodium [cytosol] + Potassium [extracellular space]
   Genes: WP_007168110.1

64. Potassium ABC transporter (Kabc), EC 3.6.3.12
   ATP [cytosol] + H2O [cytosol] + Potassium [extracellular space] => ADP [cytosol] + H+ [cytosol] + Potassium [cytosol] + Phosphate [cytosol]
   Genes: WP_007168944.1 and WP_007168945.1 and WP_007168946.1

65. Zinc transport out via antiport (ZN2t4)
   Zinc [cytosol] + H+ [extracellular space] + Potassium [extracellular space] => H+ [cytosol] + Potassium [cytosol] + Zinc [extracellular space]
   Genes: WP_007171699.1

66. Zinc transport via ABC system (ZNabc), EC 3.6.3.5
   ATP [cytosol] + H2O [cytosol] + Zinc [extracellular space] => ADP [cytosol] + H+ [cytosol] + Phosphate [cytosol] + Zinc [cytosol]

67. Copper transport via ABC system (Cuabc), EC 3.6.3.4
   ATP [cytosol] + H2O [cytosol] + Cu2+ [extracellular space] => ADP [cytosol] + Cu2+ [cytosol] + H+ [cytosol] + Phosphate [cytosol]
   Genes: WP_007171669.1

68. Copper export via ATPase (Cut1), EC 3.6.3.4
   ATP [cytosol] + Cu2+ [cytosol] + H2O [cytosol] => ADP [cytosol] + H+ [cytosol] + Phosphate [cytosol] + Cu2+ [extracellular space]
   Genes: WP_007171669.1 or WP_007172485.1 or WP_040624025.1 or WP_085981737.1

Genes: WP_007169842.1, WP_040621903.1, WP_007167678.1, WP_007168034.1, WP_040622959.1, WP_007168072.1, WP_007170092.1, WP_007171699.1, WP_007166764.1, WP_007166765.1, WP_007166766.1, WP_007166767.1, WP_007168039.1, WP_007169169.1, WP_007171669.1, WP_007172485.1, WP_040624025.1, WP_085981737.1, WP_007171628.1, WP_007169508.1, WP_007171363.1, WP_007169309.1, WP_007169310.1, WP_050790183.1, WP_007167991.1, WP_007169165.1, WP_007169166.1, WP_007169167.1, WP_007167098.1, WP_007171201.1, WP_007168944.1, WP_007168945.1, WP_007168946.1, WP_007171095.1, WP_007171096.1, WP_007171097.1, WP_007167285.1, WP_007168040.1, WP_007169161.1, WP_007171708.1, WP_007171707.1, WP_040623752.1, WP_085981621.1, WP_007168110.1, WP_040623863.1, WP_007171909.1, WP_007166324.1, WP_040621568.1, WP_040622493.1, WP_007168360.1, WP_007169560.1, WP_007169561.1, WP_007169562.1, WP_007170550.1